# Amino acid metabolism > degradation > branched-chain amino acid > valine > methylmalonate-semialdehyde dehydrogenase

Organism: Petunia axillaris
Source: MapMan bin assignment (PLAZA 5.0)

Genes assigned to this bin (1):
- Peaxi162Scf00299g00337

Identifier: 4.2.7.6.2
Parent bin: Amino acid metabolism > degradation > branched-chain amino acid > valine
